MapMan bin: Cytoskeleton organisation > microfilament network > actin-membrane compartment interaction > NET-type actin-membrane nexus protein families > actin-binding protein (NET1)
Species: Schrenkiella parvula
Database: MapMan bin assignment (PLAZA 5.0)
Identifier: 20.2.5.1.1
Parent bin: Cytoskeleton organisation > microfilament network > actin-membrane compartment interaction > NET-type actin-membrane nexus protein families

Genes assigned to this bin (3):
- Sp1g02080
- Sp3g20490
- Sp7g12890
